polyisoprenoid biosynthesis

Organism: Marchantia polymorpha
Source: MpolymorphaCyc enzyme list, placed on PMN pathways by enzyme name (computationally predicted pathway/genome database)

Identifier: PWYQT-4449
Pathway class: Cofactor, Carrier, and Vitamin Biosynthesis
Linked pathways: geranyl diphosphate -> geranyl diphosphate biosynthesis; all-trans-nonaprenyl diphosphate -> plastoquinol-9 biosynthesis I

Summary (from the reference record of this pathway):
General Information: Polyisoprenoid alcohols, such as polyisoprenols, are ubiquitous (even though they can be minor components) in membranes of most living organisms from bacteria, plants and mammals. They are hydrophobic linear polymers, consisting of up to twenty isoprene residues or a hundred carbon atoms (or many more in plants especially), linked head-to-tail, with a hydroxy group at one end (α-residue) and a hydrogen atom at the other (ω-end). In, polyprenols the α-residue has a double bond, which distinguishes them from the a dolichols (or dihydropolyprenols) where the double bond in the α-residue is hydroxylated. Polyisoprenoid alcohols are further differentiated by the geometrical configuration of the double bonds into three subgroups: (i) ω-di-trans-poly-cis-α, ω-tri-trans-poly-cis-α (rubber) (both subgroups are represented by the a cis,trans-polyisoprenyl diphosphate branch of this pathway), and ω-all-trans-α (an all-trans-polyisoprenyl diphosphate branch). For many years, it was assumed that polyprenols were only present in bacteria and plants, especially photosynthetic tissues, whereas dolichols were found in mammals or yeasts, but it is now known that dolichols can also occur at low levels in bacteria and plants and polyprenols in animal cells. Within a given species, components of one chain-length may predominate, but other homologues are usually present. The chain length of the main polyisoprenoid alcohols varies from 11 isoprene units in eubacteria, to 16 or 17 in Drosophila, 15 and 16 in yeasts, 19 in hamsters and 20 in pigs and humans. In plants, the range is from 8 to 22 units, but some species of plant have an additional class of polyprenols with up to 5000 units (rubbers [PMID 10803889]). In tissues, polyisoprenoid alcohols can be present in the free form, esterified with acetate or fatty acids, phosphorylated or monoglycosylated phosphorylated (various forms), depending on species and tissue. In Arabidopsis and many other higher plants, one of the most common trans-polyisoprenol is all-trans-nonaprenyl diphosphate, which contains nine isoprene units and is essential in the biosynthesis of plant quinones, such as ubiquinone-9 (UQ-9) and plastoquinone-9 (PQ-9) [PMID 12437513]. Plastoquinone and ubiquinone are known to be major prenylquinones in plants. Plastoquinone is essential for photosynthetic electron transfer in the chloroplast and ubiquinone is essential for respiratory electron transfer in the mitochondrion. Both quinones have the isoprenylated tail in the quinone structure moiety and the length of the prenyl side chain differs between species. Most plants possess nine or 10 units of the isoprenoid side chain of plastoquinone and ubiquinone: Arabidopsis contains PQ-9 and UQ-9. Two polyprenyl diphosphate synthases catalyzing this reaction have been identified in Arabidopsis (SPS1 and SPS2). SPS1 was shown to catalyze the formation of a range of polyprenyl diphosphate products when incubated in the presence of isopentenyl diphosphate and (2E,6E)-farnesyl diphosphate or geranylgeranyl diphosphate [PMID 15653808].

Steps:
1. geranyl diphosphate + 3-methylbut-3-en-1-yl diphosphate => (2E,6E)-farnesyl diphosphate + diphosphate (EC 2.5.1.10; FPPSYN-RXN)
   enzyme: farnesyl diphosphate synthase, encoded by Mapoly0024s0031
2. (2E,6E)-farnesyl diphosphate + 3-methylbut-3-en-1-yl diphosphate => 2-cis,6-trans,10-trans-geranylgeranyl diphosphate + diphosphate (EC 2.5.1; RXN0-5180)
   no enzyme is linked to this step in the database
3. a di-trans, poly-cis-polyisoprenyl diphosphate + 3-methylbut-3-en-1-yl diphosphate => diphosphate + a di-trans, poly-cis-polyisoprenyl diphosphate (EC 2.5.1; UPPSYN-RXN)
   no enzyme is linked to this step in the database
   follows step 1
4. an all-trans-polyisoprenyl diphosphate + 3-methylbut-3-en-1-yl diphosphate => an all-trans-polyisoprenyl diphosphate + diphosphate (EC 2.5.1; OPPSYN-RXN)
   no enzyme is linked to this step in the database
   follows step 1

Genes (1): Mapoly0024s0031
